XMP biosynthesis via de novo pathway in Clostridium colicanis DSM 13634

Class: Purine metabolism. Proteins placed by automatic annotation (unreviewed entries).

Sub-pathway: XMP from IMP
Step 1 of 1: IMP dehydrogenase (EC 1.1.1.205). Genes: guaB_2 (CLCOL_10580, A0A151ANX8)
  IMP + NAD(+) + H2O = XMP + NADH + H(+) [RHEA:11708]
